Tetrahydrofolate biosynthesis in Rhodococcus koreensis

Class: Cofactor biosynthesis. Proteins placed by automatic annotation (unreviewed entries).

Sub-pathway: 2-amino-4-hydroxy-6-hydroxymethyl-7,8-dihydropteridine diphosphate from 7,8-dihydroneopterin triphosphate
Step 3 of 4: dihydroneopterin aldolase (EC 4.1.2.25); 7,8-dihydroneopterin oxygenase (EC 1.13.11.81). Genes: SAMN04490239_4718 (A0A1H4TVY7)
  7,8-dihydroneopterin = 6-hydroxymethyl-7,8-dihydropterin + glycolaldehyde [RHEA:10540]
  7,8-dihydroneopterin + O2 = 7,8-dihydroxanthopterin + glycolaldehyde + formate + H(+) [RHEA:45332]
Step 4 of 4: 2-amino-4-hydroxy-6-hydroxymethyldihydropteridine diphosphokinase (EC 2.7.6.3). Genes: SAMN04490239_4717 (A0A1H4TVR2)
  6-hydroxymethyl-7,8-dihydropterin + ATP = (7,8-dihydropterin-6-yl)methyl diphosphate + AMP + H(+) [RHEA:11412]

Sub-pathway: 7,8-dihydrofolate from 2-amino-4-hydroxy-6-hydroxymethyl-7,8-dihydropteridine diphosphate and 4-aminobenzoate
Step 1 of 2: dihydropteroate synthase (EC 2.5.1.15). Genes: SAMN04490239_4719 (A0A1H4TVW1), SAMN04490239_7643 (A0A1H4ZEK3)
  (7,8-dihydropterin-6-yl)methyl diphosphate + 4-aminobenzoate = 7,8-dihydropteroate + diphosphate [RHEA:19949]

Sub-pathway: 5,6,7,8-tetrahydrofolate from 7,8-dihydrofolate
Step 1 of 1: dihydrofolate reductase (EC 1.5.1.3). Genes: SAMN04490239_7152 (A0A1H4YIX9)
  (6S)-5,6,7,8-tetrahydrofolate + NADP(+) = 7,8-dihydrofolate + NADPH + H(+) [RHEA:15009]

Not placed at a step:
Other members. Genes: SAMN04490239_2903 (A0A1H4PU77)
